L-proline degradation into L-glutamate in Thioclava pacifica DSM 10166

Class: Amino-acid degradation. Proteins placed by automatic annotation (unreviewed entries).

Sub-pathway: L-glutamate from L-proline
Step 2 of 2: L-glutamate gamma-semialdehyde dehydrogenase (EC 1.2.1.88); proline dehydrogenase (EC 1.5.5.2). Genes: TP2_02420 (A0A074JIU7)
  L-glutamate 5-semialdehyde + NAD(+) + H2O = L-glutamate + NADH + 2 H(+) [RHEA:30235]
  L-proline + a quinone = (S)-1-pyrroline-5-carboxylate + a quinol + H(+) [RHEA:23784]
